Organism: Hanseniaspora opuntiae. Proteins placed by automatic annotation (unreviewed entries).

Sub-pathway: dehydro-D-arabinono-1,4-lactone from D-arabinose
Step 2 of 2: D-arabinono-1,4-lactone oxidase (EC 1.1.3.37). Genes: AWRI3578_g3611 (A0A1E5R5X7)
  D-arabinono-1,4-lactone + O2 = dehydro-D-arabinono-1,4-lactone + H2O2 + H(+) [RHEA:23756]

Pathway: D-erythroascorbate biosynthesis (cofactor biosynthesis) in Hanseniaspora opuntiae.
